L-homocysteine biosynthesis in Exophiala aquamarina CBS 119918

Class: Amino-acid biosynthesis. Proteins placed by automatic annotation (unreviewed entries).

Sub-pathway: L-homocysteine from S-adenosyl-L-homocysteine
Step 1 of 1: adenosylhomocysteinase (EC 3.13.2.1). Genes: A1O9_01336 (A0A072PTF1)
  S-adenosyl-L-homocysteine + H2O = L-homocysteine + adenosine [RHEA:21708]
